A KEGG organism pathway
Organism: Oenanthe melanoleuca (Eastern black-eared wheatear) (Eukaryotes > Animals > Birds > Passeriformes)
Projected from a reference pathway through KEGG orthologs, so not all of it need apply to this organism.

## Reactions
  Phenylpyruvate <=> L-Phenylalanine. L-Phenylalanine + 2-Oxoglutarate <=> Phenylpyruvate + L-Glutamate (R00694, EC 2.6.1.1, 2.6.1.5). Catalysed by tyrosine aminotransferase: TAT (130257900); aspartate aminotransferase, cytoplasmic: GOT1 (130254955); aspartate aminotransferase, mitochondrial: GOT2 (130257631).
  Phenylpyruvate => 2-Hydroxyphenylacetate. Phenylpyruvate + Oxygen <=> 2-Hydroxyphenylacetate + CO2 (R01372, EC 1.13.11.27). Catalysed by 4-hydroxyphenylpyruvate dioxygenase: HPD (130259860).
  Phenylacetaldehyde <=> Phenylacetic acid. Phenylacetaldehyde + NAD+ + H2O <=> Phenylacetic acid + NADH + H+ (R02536, EC 1.2.1.5). Catalysed by aldehyde dehydrogenase (NAD(P)+): 130254514, 130254515.
  Phenylacetaldehyde <=> Phenylacetic acid. Phenylacetaldehyde + NADP+ + H2O <=> Phenylacetic acid + NADPH + H+ (R02537, EC 1.2.1.5). Catalysed by aldehyde dehydrogenase (NAD(P)+): 130254514, 130254515.
  Phenylpyruvate <=> 2-Hydroxy-3-phenylpropenoate (R01378, EC 5.3.2.1). Catalysed by phenylpyruvate tautomerase: MIF (130259841).
  L-Phenylalanine => Phenylpyruvate. L-Phenylalanine + H2O + Oxygen <=> Phenylpyruvate + Ammonia + Hydrogen peroxide (R00689, EC 1.4.3.2). Catalysed by L-amino-acid oxidase: IL4I1 (130263312).
  L-Phenylalanine => Phenethylamine. L-Phenylalanine <=> Phenethylamine + CO2 (R00699, EC 4.1.1.28). Catalysed by aromatic-L-amino-acid/L-tryptophan decarboxylase: DDC (130249707).
  Phenethylamine <=> Phenylacetaldehyde. Phenethylamine + Oxygen + H2O <=> Phenylacetaldehyde + Ammonia + Hydrogen peroxide (R02613, EC 1.4.3.21, 1.4.3.4). Catalysed by monoamine oxidase: 130250547, 130260120; primary-amine oxidase: AOC3 (130264079), 130264080, 130264087.
  L-Phenylalanine => L-Tyrosine. Tetrahydrobiopterin + L-Phenylalanine + Oxygen <=> Dihydrobiopterin + L-Tyrosine + H2O (R01795, EC 1.14.16.1). Catalysed by phenylalanine-4-hydroxylase: PAH (130248317).

## Compounds on the reference map, across all species
Pyruvate; Acetyl-CoA; Succinate; L-Phenylalanine; L-Tyrosine; Acetaldehyde; Succinyl-CoA; Fumarate; Phenylpyruvate; trans-Cinnamate; Benzoyl-CoA; Phenylacetyl-CoA; 2-Hydroxy-2,4-pentadienoate; Phenylacetaldehyde; 4-Hydroxyphenylacetate; 3-(2-Hydroxyphenyl)propanoate; trans-2-Hydroxycinnamate; alpha-Oxo-benzeneacetic acid; 3-Oxoadipyl-CoA; D-Phenylalanine; 2-Phenylacetamide; 2-Hydroxy-3-phenylpropenoate; N-Acetyl-L-phenylalanine; 4-Hydroxy-2-oxopentanoate; 3-(2,3-Dihydroxyphenyl)propanoate; Phenylacetylglutamine; 2-Hydroxy-6-oxonona-2,4-diene-1,9-dioate; Phenethylamine; 3-Hydroxyphenylacetate; Phenylacetylglycine; Phenyllactate; Phenylpropanoate; 2-Hydroxyphenylacetate; Phenylethyl alcohol; 2,6-Dihydroxyphenylacetate; Phenylacetic acid; 3-(3-Hydroxyphenyl)propanoic acid; cis-3-(Carboxy-ethyl)-3,5-cyclo-hexadiene-1,2-diol; trans-3-Hydroxycinnamate; cis-3-(3-Carboxyethenyl)-3,5-cyclohexadiene-1,2-diol; trans-2,3-Dihydroxycinnamate; 2-Hydroxy-6-ketononatrienedioate; 5-Carboxy-2-pentenoyl-CoA; (3S)-3-Hydroxyadipyl-CoA; Phenylglyoxylyl-CoA; 3-Oxo-5,6-dehydrosuberyl-CoA; 3-Oxo-5,6-dehydrosuberyl-CoA semialdehyde; 2-Oxepin-2(3H)-ylideneacetyl-CoA; 2-(1,2-Epoxy-1,2-dihydrophenyl)acetyl-CoA

This pathway is Phenylalanine metabolism - Oenanthe melanoleuca (Eastern black-eared wheatear).
KEGG pathway oma00360
Class: Metabolism > Amino acid metabolism

## Related pathways
  Glycolysis / Gluconeogenesis; Citrate cycle (TCA cycle); Tyrosine metabolism; Phenylalanine, tyrosine and tryptophan biosynthesis
